A KEGG organism pathway
Organism: Salinivibrio proteolyticus (Prokaryotes > Bacteria > other Gammaproteobacteria > Salinivibrio)
Projected from a reference pathway through KEGG orthologs, so not all of it need apply to this organism.

Genes
  wecA (N7E60_09365): UDP-N-acetylglucosamine--undecaprenyl-phosphate N-acetylglucosaminephosphotransferase [K02851; EC 2.7.8.33, 2.7.8.35]

This pathway is O-Antigen repeat unit biosynthesis - Salinivibrio proteolyticus.
KEGG pathway spro00542
Class: Metabolism > Glycan biosynthesis and metabolism
